# Ubiquinone and other terpenoid-quinone biosynthesis - Gorilla gorilla gorilla (western lowland gorilla)
KEGG pathway ggo00130
Organism: Gorilla gorilla gorilla (western lowland gorilla) (Eukaryotes > Animals > Mammals > Primates)
Projected from a reference pathway through KEGG orthologs, so not all of it need apply to this organism.
Class: Metabolism > Metabolism of cofactors and vitamins

[Ubiquinone biosynthesis, eukaryotes, 4-hydroxybenzoate + polyprenyl-PP => ubiquinone (module M00128, complete in this genome)]
1) 4-Hydroxybenzoate + all-trans-Polyprenyl diphosphate => 4-Hydroxy-3-polyprenylbenzoate. all-trans-Polyprenyl diphosphate + 4-Hydroxybenzoate <=> 4-Hydroxy-3-polyprenylbenzoate + Diphosphate (R05000, EC 2.5.1.39). Catalysed by 4-hydroxybenzoate polyprenyltransferase: COQ2 (101150429).
2) 4-Hydroxy-3-polyprenylbenzoate => 3,4-Dihydroxy-5-polyprenylbenzoate. 4-Hydroxy-3-polyprenylbenzoate + 2 Reduced [2Fe-2S] ferredoxin + Oxygen + 2 H+ <=> 3,4-Dihydroxy-5-polyprenylbenzoate + 2 Oxidized [2Fe-2S] ferredoxin + H2O (R08770, EC 1.14.15.45). Catalysed by 4-hydroxy-3-polyprenylbenzoate 5-hydroxylase / 2-methoxy-6-polyprenylphenol 4-hydroxylase: COQ6 (101142359).
3) 3,4-Dihydroxy-5-polyprenylbenzoate => 3-Methoxy-4-hydroxy-5-polyprenylbenzoate. 3,4-Dihydroxy-5-polyprenylbenzoate + S-Adenosyl-L-methionine <=> 3-Methoxy-4-hydroxy-5-polyprenylbenzoate + S-Adenosyl-L-homocysteine (R08771, EC 2.1.1.114). Catalysed by polyprenyldihydroxybenzoate methyltransferase / 3-demethylubiquinol 3-O-methyltransferase: COQ3 (101130141).
4) 3-Methoxy-4-hydroxy-5-polyprenylbenzoate => 2-Polyprenyl-6-methoxyphenol. 3-Methoxy-4-hydroxy-5-polyprenylbenzoate <=> 2-Polyprenyl-6-methoxyphenol + CO2 (R08772, EC 4.1.1.130). Catalysed by 4-hydroxy-3-methoxy-5-polyprenylbenzoate decarboxylase: COQ4 (101125976).
5) 2-Polyprenyl-6-methoxyphenol => 2-Methoxy-6-all-trans-polyprenyl-1,4-benzoquinol. 2-Polyprenyl-6-methoxyphenol + 2 Reduced [2Fe-2S] ferredoxin + Oxygen + 2 H+ <=> 2-Methoxy-6-all-trans-polyprenyl-1,4-benzoquinol + 2 Oxidized [2Fe-2S] ferredoxin + H2O (R13426, EC 1.14.15.46). Catalysed by 4-hydroxy-3-polyprenylbenzoate 5-hydroxylase / 2-methoxy-6-polyprenylphenol 4-hydroxylase: COQ6.
6) 2-Methoxy-6-all-trans-polyprenyl-1,4-benzoquinol => 5-Methoxy-2-methyl-3-(all-trans-polyprenyl)benzene-1,4-diol. S-Adenosyl-L-methionine + 2-Methoxy-6-all-trans-polyprenyl-1,4-benzoquinol <=> S-Adenosyl-L-homocysteine + 5-Methoxy-2-methyl-3-(all-trans-polyprenyl)benzene-1,4-diol (R09737, EC 2.1.1.201). Catalysed by 2-methoxy-6-polyprenyl-1,4-benzoquinol methylase: COQ5 (101135009).
7) 5-Methoxy-2-methyl-3-(all-trans-polyprenyl)benzene-1,4-diol <=> 2-Polyprenyl-3-methyl-6-methoxy-1,4-benzoquinone. Reaction R13456. No gene is listed for this step.
8) 2-Polyprenyl-3-methyl-6-methoxy-1,4-benzoquinone => 2-Polyprenyl-3-methyl-5-hydroxy-6-methoxy-1,4-benzoquinone. 2-Polyprenyl-3-methyl-6-methoxy-1,4-benzoquinone + NADH + Oxygen <=> 2-Polyprenyl-3-methyl-5-hydroxy-6-methoxy-1,4-benzoquinone + NAD+ + H2O (R13408, EC 1.14.13.253). Catalysed by 3-demethoxyubiquinone 3-hydroxylase (NADH): COQ7 (101139785).
9) 2-Polyprenyl-3-methyl-5-hydroxy-6-methoxy-1,4-benzoquinone <=> Ubiquinone. 2-Polyprenyl-3-methyl-5-hydroxy-6-methoxy-1,4-benzoquinone + S-Adenosyl-L-methionine <=> Ubiquinone + S-Adenosyl-L-homocysteine (R08781, EC 2.1.1.64). Catalysed by polyprenyldihydroxybenzoate methyltransferase / 3-demethylubiquinol 3-O-methyltransferase: COQ3.

[Further reactions]
* 5-Methoxy-2-methyl-3-(all-trans-polyprenyl)benzene-1,4-diol => 3-Demethylubiquinol. 5-Methoxy-2-methyl-3-(all-trans-polyprenyl)benzene-1,4-diol + Reduced acceptor + Oxygen <=> 3-Demethylubiquinol + Acceptor + H2O (R12067, EC 1.14.99.60). Catalysed by 3-demethoxyubiquinol 3-hydroxylase: COQ7.
* Phylloquinol => Vitamin K1 epoxide. Gla protein + Vitamin K1 epoxide + H2O <=> Gla protein precursor + Phylloquinol + CO2 + Oxygen (R05144, EC 4.1.1.90). Catalysed by vitamin K-dependent gamma-carboxylase: GGCX (101133597).
* Vitamin K1 epoxide => Phylloquinone. Phylloquinone + Oxidized dithiothreitol + H2O <=> Vitamin K1 epoxide + Dithiothreitol (R03511, EC 1.17.4.4). Catalysed by vitamin-K-epoxide reductase (warfarin-sensitive): VKORC1 (101127117), VKORC1L1 (101145443).
* Phylloquinone => Phylloquinol. Phylloquinone + NADH + H+ <=> Phylloquinol + NAD+ (R03816, EC 1.6.5.2). Catalysed by NAD(P)H dehydrogenase (quinone): NQO1 (101151289).
* Links 2-Polyprenyl-3-methyl-6-methoxy-1,4-benzoquinone and 2-Polyprenyl-3-methyl-5-hydroxy-6-methoxy-1,4-benzoquinone. 2-Polyprenyl-3-methyl-6-methoxy-1,4-benzoquinone + Reduced acceptor + Oxygen <=> 2-Polyprenyl-3-methyl-5-hydroxy-6-methoxy-1,4-benzoquinone + Acceptor + H2O (R08775, EC 1.14.13.-). Catalysed by 3-demethoxyubiquinol 3-hydroxylase: COQ7.
* Menaquinol => 2,3-Epoxymenaquinone. 2,3-Epoxymenaquinone + Gla protein + H2O <=> Menaquinol + Gla protein precursor + CO2 + Oxygen (R09991, EC 4.1.1.90). Catalysed by vitamin K-dependent gamma-carboxylase: GGCX.
* 2,3-Epoxymenaquinone => Menaquinone. 2,3-Epoxymenaquinone + Dithiothreitol <=> Menaquinone + Oxidized dithiothreitol + H2O (R09992, EC 1.17.4.4). Catalysed by vitamin-K-epoxide reductase (warfarin-sensitive): VKORC1, VKORC1L1.
* Menaquinone => Menaquinol. Menaquinone + H+ + NADH <=> Menaquinol + NAD+ (R02964, EC 1.6.5.2). Catalysed by NAD(P)H dehydrogenase (quinone): NQO1.
* L-Tyrosine => 3-(4-Hydroxyphenyl)pyruvate. L-Tyrosine + 2-Oxoglutarate <=> 3-(4-Hydroxyphenyl)pyruvate + L-Glutamate (R00734, EC 2.6.1.5). Catalysed by tyrosine aminotransferase: TAT (101140743).
* 2-Hexaprenyl-3-methyl-5-hydroxy-6-methoxy-1,4-benzoquinone => Ubiquinone. 2-Hexaprenyl-3-methyl-5-hydroxy-6-methoxy-1,4-benzoquinone + S-Adenosyl-L-methionine <=> Ubiquinone-6 + S-Adenosyl-L-homocysteine (R02175, EC 2.1.1.64). Catalysed by polyprenyldihydroxybenzoate methyltransferase / 3-demethylubiquinol 3-O-methyltransferase: COQ3.
* S-Adenosyl-L-methionine + 3-Demethylubiquinone-9 <=> S-Adenosyl-L-homocysteine + Ubiquinone-9 (R07235, EC 2.1.1.64). Catalysed by polyprenyldihydroxybenzoate methyltransferase / 3-demethylubiquinol 3-O-methyltransferase: COQ3.
* 2-Polyprenyl-6-methoxyphenol + Oxygen <=> 2-Polyprenyl-6-methoxy-1,4-benzoquinone + H2O (R08773, EC 1.14.13.-). Catalysed by 4-hydroxy-3-polyprenylbenzoate 5-hydroxylase / 2-methoxy-6-polyprenylphenol 4-hydroxylase: COQ6.
* 2-Polyprenyl-6-methoxy-1,4-benzoquinone + S-Adenosyl-L-methionine <=> 2-Polyprenyl-3-methyl-6-methoxy-1,4-benzoquinone + S-Adenosyl-L-homocysteine (R08774). Catalysed by 2-methoxy-6-polyprenyl-1,4-benzoquinol methylase: COQ5.

[Modules complete in this genome]
* Ubiquinone biosynthesis, eukaryotes, 4-hydroxybenzoate + polyprenyl-PP => ubiquinone (M00128)
